MapMan bin: Protein modification > phosphorylation > TKL protein kinase superfamily > receptor-like protein kinase (RLCK-II)
Species: Ananas comosus
Database: MapMan bin assignment (PLAZA 5.0)
Identifier: 18.4.1.33
Parent bin: Protein modification > phosphorylation > TKL protein kinase superfamily

Genes assigned to this bin (1):
- LOC109728251 (probable serine/threonine-protein kinase PBL1)
